Glycerolipid metabolism - Proteus sp. CD3
KEGG pathway prot00561
Organism: Proteus sp. CD3 (Prokaryotes > Bacteria > Enterobacteria > Proteus)
Derived from the reference map by orthology, which does not show that the pathway is active here.
Class: Metabolism > Lipid metabolism

## Acylglycerol degradation (module M00098, partly present)
Step 1: Triacylglycerol => 1,2-Diacyl-sn-glycerol. Triacylglycerol + H2O <=> 1,2-Diacyl-sn-glycerol + Fatty acid (R02250, EC 3.1.1.3). Catalysed by triacylglycerol lipase: BTA34_06225.
Step 2: 1,2-Diacyl-sn-glycerol => 1-Acylglycerol. 1,2-Diacyl-sn-glycerol + H2O <=> 1-Acylglycerol + Fatty acid (R02687, EC 3.1.1.3). Catalysed by triacylglycerol lipase: BTA34_06225.
Step 3: 1-Acylglycerol => Glycerol. Reaction R01351. No gene is listed for this step.

## Further reactions
  sn-Glycerol 3-phosphate => 1-Acyl-sn-glycerol 3-phosphate. sn-Glycerol 3-phosphate + Acyl-CoA <=> 1-Acyl-sn-glycerol 3-phosphate + CoA (R00851, EC 2.3.1.15). Catalysed by glycerol-3-phosphate O-acyltransferase: BTA34_15030.
  1-Acyl-sn-glycerol 3-phosphate => Phosphatidate. Phosphatidate + CoA <=> 1-Acyl-sn-glycerol 3-phosphate + Acyl-CoA (R02241, EC 2.3.1.51). Catalysed by 1-acyl-sn-glycerol-3-phosphate acyltransferase: BTA34_13550.
  Glycerol => sn-Glycerol 3-phosphate. ATP + Glycerol <=> ADP + sn-Glycerol 3-phosphate (R00847, EC 2.7.1.30). Catalysed by glycerol kinase: BTA34_17240.
  Acyl phosphate + sn-Glycerol 3-phosphate => 1-Acyl-sn-glycerol 3-phosphate. Acyl phosphate + sn-Glycerol 3-phosphate <=> 1-Acyl-sn-glycerol 3-phosphate + Orthophosphate (R12241, EC 2.3.1.275). Catalysed by acyl phosphate:glycerol-3-phosphate acyltransferase: BTA34_13665.
  1,2-Diacyl-sn-glycerol => Phosphatidate. ATP + 1,2-Diacyl-sn-glycerol <=> ADP + Phosphatidate (R02240, EC 2.7.1.107). Catalysed by diacylglycerol kinase (ATP): BTA34_15025.
  Glycerol <=> Glycerone. Glycerol + NAD+ <=> Glycerone + NADH + H+ (R01034, EC 1.1.1.6). Catalysed by glycerol dehydrogenase: gldA (BTA34_01010), BTA34_15105.
  Glycerone => Glycerone phosphate. Phosphoenolpyruvate + Glycerone <=> Pyruvate + Glycerone phosphate (R01012, EC 2.7.1.121). Catalysed by phosphoenolpyruvate---glycerone phosphotransferase subunit DhaK: BTA34_07795, BTA34_13930; phosphoenolpyruvate---glycerone phosphotransferase subunit DhaL: BTA34_07790, BTA34_13935; phosphoenolpyruvate---glycerone phosphotransferase subunit DhaM: BTA34_01005, BTA34_13940.
  D-Glyceraldehyde <=> D-Glycerate. D-Glyceraldehyde + NAD+ + H2O <=> D-Glycerate + NADH + H+ (R01752, EC 1.2.1.3). Catalysed by aldehyde dehydrogenase (NAD+): BTA34_12005.
  D-Glycerate => 2-Phospho-D-glycerate. D-Glycerate + ATP <=> 2-Phospho-D-glycerate + ADP (R08572, EC 2.7.1.165). Catalysed by glycerate 2-kinase: BTA34_01070.
  3-Hydroxypropanal => Propane-1,3-diol. Propane-1,3-diol + NAD+ <=> 3-Hydroxypropanal + NADH + H+ (R03119, EC 1.1.1.202). Catalysed by 1,3-propanediol dehydrogenase: BTA34_07230.
  Acyl-[acyl-carrier protein] => Acyl phosphate. Acyl-[acyl-carrier protein] + Orthophosphate <=> Acyl phosphate + Acyl-carrier protein (R12240, EC 2.3.1.274). Catalysed by phosphate acyltransferase: BTA34_05435.
